CDP-diacylglycerol biosynthesis in Parapedobacter composti

Class: Phospholipid metabolism. Proteins placed by automatic annotation (unreviewed entries).

Sub-pathway: CDP-diacylglycerol from sn-glycerol 3-phosphate
Step 3 of 3: phosphatidate cytidylyltransferase (EC 2.7.7.41). Genes: SAMN05421747_103251 (A0A1I1FYT8)
  a 1,2-diacyl-sn-glycero-3-phosphate + CTP + H(+) = a CDP-1,2-diacyl-sn-glycerol + diphosphate [RHEA:16229]
